Organism: Roseburia inulinivorans DSM 16841
Category: Metabolite Pathway / Metabolic
Propagated by homology from SMP0000983

Description:
The glyoxylate cycle starts with the interaction of Acetyl-Coa with a water molecule and Oxalacetic acid interact through a Citrate synthase resulting in a release of a coenzyme a and citric acid. The citric acid gets dehydrated through a citrate hydro-lyase resulting in the release of a water molecule and cis-Aconitic acid. The cis-Aconitic acid is then hydrated in an reversible reaction through an aconitate hydratase resulting in an Isocitric acid. The isocitric acid then interacts in a reversible reaction through isocitrate lyase resulting in the release of a succinic acid and a glyoxylic acid. The glyoxylic acid then reacts in a reversible reaction with an acetyl-coa, and a water molecule in a reversible reaction, resulting in a release of a coenzyme A, a hydrogen ion and an L-malic acid. The L-malic acid interacts in a reversible reaction through a NAD driven malate dehydrogenase resulting in the release of NADH, a hydrogen ion and an Oxalacetic acid.

Reactions among these elements:
1. Oxalacetic acid + Water + Acetyl-CoA => Citric acid + Coenzyme A + Hydrogen Ion; catalyst: citrate synthase
2. Oxalacetic acid => Citric acid
3. cis-Aconitic acid => trans-Aconitic acid

Proteins:
Citrate synthase; 3-isopropylmalate dehydratase large subunit; L-lactate dehydrogenase

Genes in the diagram:
ROSEINA2194_01646, ROSEINA2194_03850, leuC, ldh, aguA

Compounds and other labels in the diagram:
Acetyl-CoA; Agmatine; cis-Aconitic acid; Citric acid; Coenzyme A; Glyoxylic acid; Hydrogen Ion; Hydroxypropanedioic acid; Isocitric acid; L-Malic acid; Magnesium; Malate ; NAD; NADH; Oxalacetic acid; Protein; Succinic acid; trans-Aconitic acid; Water

Pathway: Secondary Metabolites: Glyoxylate Cycle (SMP0450328)